One subsystem of 698956.3 (emmamglass/bacterialvaginosis_interactions), a genome-scale metabolic model of Gardnerella lacydonensis: 15 reactions and 17 genes.
The model file names no subsystems; reactions are grouped by the subsystem or pathway that their identifiers have in BiGG, VMH, KEGG or MetaCyc, so a group may be only a fragment of its pathway.
The model names genes by KEGG entries, such as gvh:HMPREF9231_0845. These are probably homologs, not this organism's own genes.

reaction | equation | compartment | EC | gene rule | PMID
3-Mercaptolactate:NAD+ oxidoreductase | 3-Mercaptolactate + NAD <-> NADH + H+ + Mercaptopyruvate | cytosol | 1.1.1.27 | gvh:HMPREF9231_0845 or gvg:HMPREF0421_20527 | -
CGT | Mercaptopyruvate + L-Glutamate <-> L-Cysteine + 2-Oxoglutarate | cytosol | 2.6.1.1, 2.6.1.3 | gvg:HMPREF0421_20325 | -
L-Cysteate:2-oxoglutarate aminotransferase | L-Cysteate + 2-Oxoglutarate <-> 3-Sulfopyruvate + L-Glutamate | cytosol | 2.6.1.1 | gvg:HMPREF0421_20325 | -
3-Sulfino-L-Alanine:2-Oxoglutarate Aminotransferase | 3-Sulfinoalanine + 2-Oxoglutarate <-> 3-Sulfinopyruvate + L-Glutamate | cytosol | 2.6.1.1 | gvg:HMPREF0421_20325 | -
5'-methylthioadenosine nucleosidase | 5-Methylthioadenosine + H2O <-> 5-Methylthio-D-ribose + Adenine | cytosol | 3.2.2.16, 3.2.2.9 | gvh:HMPREF9231_1176 or gvh:HMPREF9231_1204 | -
S-Adenosyl-L-homocysteine homocysteinylribohydrolase | H2O + S-Adenosyl-homocysteine <-> S-Ribosylhomocysteine + Adenine | cytosol | 3.2.2.9 | gvh:HMPREF9231_1176 or gvh:HMPREF9231_1204 | -
S-(5-deoxy-D-ribos-5-yl)-L-homocysteine homocysteine-lyase[(4S)-4,5-dihydroxypentan-2,3-dione-forming] | S-Ribosylhomocysteine -> N-(3-Oxododecanoyl)homoserine lactone + Homocysteine | cytosol | 4.4.1.21 | gvg:HMPREF0421_20913 | -
5-Methyltetrahydrofolate:L-homocysteine S-methyltransferase | 5-Methyltetrahydrofolate + Homocysteine <-> Tetrahydrofolate + L-Methionine | cytosol | 2.1.1.13 | daa:AKL17_2636 | -
Methionine Adenosyltransferase | L-Methionine + H2O + ATP -> Phosphate + PPi + S-Adenosyl-L-methionine + H+ | cytosol | 2.5.1.6 | gvg:HMPREF0421_20762 or geq:CG018_04705 | -
DNA (cytosine-5-)-methyltransferase | DNA cytosine + S-Adenosyl-L-methionine <-> DNA 5-methylcytosine + S-Adenosyl-homocysteine + H+ | cytosol | 2.1.1.37 | ank:AnaeK_3948 | -
ADENOSYLHOMOCYSTEINASE-RXN | H2O + S-Adenosyl-homocysteine <-> Homocysteine + Adenosine | cytosol | 3.3.1.1 | gvg:HMPREF0421_20382 | -
5-Methyltetrahydropteroyltriglutamate---Homocysteine S-Methyltransferase | Homocysteine + 5-Methyltetrahydropteroyltri-L-glutamate -> L-Methionine + Tetrahydropteroyltri-L-glutamate | cytosol | 2.1.1.14 | gvh:HMPREF9231_0819 | -
Serine Acetyltransferase | Acetyl-CoA + L-Serine <-> O-Acetyl-L-serine + CoA | cytosol | 2.3.1.30 | gvh:HMPREF9231_0552 or mpl:Mpal_1220 | -
Cysteine Synthase | H2S + O-Acetyl-L-serine -> Acetate + L-Cysteine | cytosol | 2.5.1.47, 2.5.1.65 | pfla:Pflav_073950 or gvh:HMPREF9231_0553 | -
L-Serine hydro-lyase (deaminating) | L-Serine <-> Dehydroalanine + H2O | cytosol | 4.3.1.17 | gvg:HMPREF0421_20456 | -

Subsystem: Cysteine and methionine metabolism